MapMan bin: Clade-specific metabolism > Brassicaceae > glucosinolate biosynthesis > gamma-glutamyl peptidase
Species: Chenopodium quinoa
Database: MapMan bin assignment (MapMan store resource 546)
Identifier: 30.1.1.7
Parent bin: Clade-specific metabolism > Brassicaceae > glucosinolate biosynthesis

Genes assigned to this bin (4):
aur62030937-ra, aur62028371-ra, aur62025380-ra, aur62027095-ra
